Glycine cleavage in Rahnella aceris Y9602

Genome GCF_000187705.1 (Gammaproteobacteria); 5 of 5 orthologous groups present.

- GcvP1, Glycine cleavage system protein P (pyridoxal-binding), N-terminal domain (COG0403; EC 1.4.4.2): RAHAQ_RS17360 (WP_013576781.1, 957 aa)
- GcvP2, Glycine cleavage system protein P (pyridoxal-binding), C-terminal domain (COG1003; EC 1.4.4.2): RAHAQ_RS17360 (WP_013576781.1, 957 aa)
- GcvT, Glycine cleavage system protein T (aminomethyltransferase) (COG0404; EC 2.1.2.10): RAHAQ_RS17370 (WP_013576783.1, 365 aa)
- GcvH, Glycine cleavage system protein H (lipoate-binding) (COG0509): RAHAQ_RS17365 (WP_013576782.1, 128 aa)
- Lpd, Dihydrolipoyl dehydrogenase (COG1249; EC 1.8.1.4): RAHAQ_RS00850 (WP_013573520.1, 450 aa), RAHAQ_RS18380 (WP_013576983.1, 474 aa), RAHAQ_RS21430 (WP_013577566.1, 466 aa)
